# RNA polymerase - Muribaculum gordoncarteri
KEGG pathway mgod03020
Organism: Muribaculum gordoncarteri (Prokaryotes > Bacteria > Bacteroidota > Muribaculum)
The steps and any description are KEGG's general ones. This genome's genes are matched to them by orthology.
Class: Genetic Information Processing > Transcription

## Genes
  rpoB (E7746_01515): (GenBank) DNA-directed RNA polymerase subunit beta [K03043; EC 2.7.7.6]
  rpoC (E7746_01520): (GenBank) DNA-directed RNA polymerase subunit beta' [K03046; EC 2.7.7.6]
  E7746_10060: DNA-directed RNA polymerase subunit alpha [K03040; EC 2.7.7.6]
